TCA cycle in Ilumatobacter nonamiensis YM16 303
Subsystem of EMBL GEMs Ilumatobacter nonamiensis YM16 303, a genome-scale metabolic model of Ilumatobacter nonamiensis YM16 303. It holds 4 reactions and 4 genes.
The model file names no subsystems; reactions are grouped by the subsystem or pathway that their identifiers have in BiGG, VMH, KEGG or MetaCyc, so a group may be only a fragment of its pathway.

1. 2-oxoglutarate synthase (rev) (OOR3r), EC 1.2.7.3
   2-Oxoglutarate + Coenzyme A + H+ + Oxidized ferredoxin => CO2 + Succinyl-CoA + Reduced ferredoxin  (cytosol)

2. Pyruvate carboxylase (PC), EC 6.4.1.1
   ATP + Bicarbonate + Pyruvate => ADP + H+ + Oxaloacetate + Phosphate  (cytosol)
   Genes: WP_083914795.1

3. Pyruvate dehydrogenase (dihydrolipoamide dehydrogenase) reversible (PDHcr), EC 1.8.1.4
   Nicotinamide adenine dinucleotide + Dihydrolipoamide => H+ + Nicotinamide adenine dinucleotide - reduced + Lipoamide  (cytosol)
   Genes: WP_040491987.1 or WP_040492900.1 or WP_040495251.1

4. Oxoglutarate dehydrogenase (lipoamide) (AKGDa), EC 1.2.4.2
   2-Oxoglutarate + H+ + Lipoamide <=> CO2 + S Succinyldihydrolipoamide  (cytosol)